# Sulfur metabolism - Aquella oligotrophica
KEGG pathway nba00920
Organism: Aquella oligotrophica (Prokaryotes > Bacteria > Betaproteobacteria > Aquella)
Genes are placed on KEGG's reference pathway by orthology. The organism may not use every step.
Class: Metabolism > Energy metabolism

Sulfur is an essential element for life and the metabolism of organic sulfur compounds plays an important role in the global sulfur cycle. Sulfur occurs in various oxidation states ranging from +6 in sulfate to -2 in sulfide (H2S). Sulfate reduction can occur in both an energy consuming assimilatory pathway and an energy producing dissimilatory pathway. The assimilatory pathway, which is found in a wide range of organisms, produces reduced sulfur compounds for the biosynthesis of S-containing amino acids and does not lead to direct excretion of sulfide. In the dissimilatory pathway, which is restricted to obligatory anaerobic bacterial and archaeal lineages, sulfate (or sulfur) is the terminal electron acceptor of the respiratory chain producing large quantities of inorganic sulfide. Both pathways start from the activation of sulfate by reaction with ATP to form adenylyl sulfate (APS). In the assimilatory pathway APS is converted to 3'-phosphoadenylyl sulfate (PAPS) and then reduced to sulfite, and sulfite is further reduced to sulfide by the assimilatory sulfite reductase. In the dissimilatory pathway APS is directly reduced to sulfite, and sulfite is further reduced to sulfide by the dissimilatory sulfite reductase. The capacity for oxidation of sulfur is quite widespread among bacteria and archaea, comprising phototrophs and chemolithoautotrophs. The SOX (sulfur-oxidation) system is a well-known sulfur oxidation pathway and is found in both photosynthetic and non-photosynthetic sulfur-oxidizing bacteria. Green sulfur bacteria and purple sulfur bacteria carry out anoxygenic photosynthesis with reduced sulfur compounds such as sulfide and elemental sulfur, as well as thiosulfate (in some species with the SOX system), as the electron donor for photoautotrophic growth. In some chemolithoautotrophic sulfur oxidizers (such as Thiobacillus denitrificans), it has been suggested that dissimilatory sulfur reduction enzymes operate in the reverse direction, forming a sulfur oxidation pathway from sulfite to APS and then to sulfate.

Cysteine biosynthesis, serine => cysteine (module M00021, complete in this genome):
(1) L-Serine => O-Acetyl-L-serine. L-Serine + Acetyl-CoA <=> O-Acetyl-L-serine + CoA (R00586, EC 2.3.1.30). Catalysed by serine O-acetyltransferase: CUN60_10665.
(2) O-Acetyl-L-serine + Hydrogen sulfide => L-Cysteine. O-Acetyl-L-serine + Hydrogen sulfide <=> L-Cysteine + Acetate (R00897, EC 2.5.1.47). Catalysed by cysteine synthase: cysK (CUN60_10660), CUN60_08015.

Further reactions:
  L-Homoserine => O-Succinyl-L-homoserine. Succinyl-CoA + L-Homoserine <=> CoA + O-Succinyl-L-homoserine (R01777, EC 2.3.1.46). Catalysed by homoserine O-succinyltransferase/O-acetyltransferase: CUN60_06340.

Modules complete in this genome:
  Cysteine biosynthesis, serine => cysteine (M00021)
